One subsystem of EMBL GEMs Deinococcus pimensis DSM 21231, a genome-scale metabolic model of Deinococcus pimensis DSM 21231: 3 reactions and 1 gene.
The model file names no subsystems; reactions are grouped by the subsystem or pathway that their identifiers have in BiGG, VMH, KEGG or MetaCyc, so a group may be only a fragment of its pathway.

1. Aldehyde dehydrogenase  formaldehyde  NAD, EC 1.2.1.46
   Formaldehyde + H2O + NAD+ → Formate + 2 H+ + NADH  (cytosol)
   Genes: WP_027482636.1

2. MYCTR
   NADP+ + 2 Mycothiol (reduced) ⇌ H+ + NADPH + Mycothiol (oxidized - dimer)  (cytosol)

3. MYCTR2
   Oxidized glutathione + 2 Mycothiol (reduced) ⇌ 2 Reduced glutathione + Mycothiol (oxidized - dimer)  (cytosol)

Subsystem: Redox Metabolism